# Arginine and proline metabolism - Afipia carboxydohydrogena
KEGG pathway pcax00330
Organism: Afipia carboxydohydrogena (Prokaryotes > Bacteria > Alphaproteobacteria > Afipia)
Projected from a reference pathway through KEGG orthologs, so not all of it need apply to this organism.
Class: Metabolism > Amino acid metabolism

Proline biosynthesis, glutamate => proline (module M00015, complete in this genome)
1) L-Glutamate => L-Glutamyl 5-phosphate. ATP + L-Glutamate <=> ADP + L-Glutamyl 5-phosphate (R00239, EC 2.7.2.11). Catalysed by glutamate 5-kinase: proB (AFIC_003041).
2) L-Glutamyl 5-phosphate => L-Glutamate 5-semialdehyde. L-Glutamate 5-semialdehyde + Orthophosphate + NADP+ <=> L-Glutamyl 5-phosphate + NADPH + H+ (R03313, EC 1.2.1.41). Catalysed by glutamate-5-semialdehyde dehydrogenase: AFIC_003042.
3) L-Glutamate 5-semialdehyde <=> (S)-1-Pyrroline-5-carboxylate. L-Glutamate 5-semialdehyde <=> (S)-1-Pyrroline-5-carboxylate + H2O (R03314). Non-enzymatic.
4) (S)-1-Pyrroline-5-carboxylate <=> L-Proline. L-Proline + NADP+ <=> (S)-1-Pyrroline-5-carboxylate + NADPH + H+ (R01251, EC 1.5.1.2). Catalysed by pyrroline-5-carboxylate reductase: proC (AFIC_002741).

Proline metabolism (module M00972, partly present)
1) L-Ornithine <=> L-Glutamate 5-semialdehyde. L-Ornithine + 2-Oxoglutarate <=> L-Glutamate 5-semialdehyde + L-Glutamate (R00667, EC 2.6.1.13). Catalysed by ornithine--oxo-acid transaminase: AFIC_002145.
2) L-Glutamate 5-semialdehyde <=> (S)-1-Pyrroline-5-carboxylate. L-Glutamate 5-semialdehyde <=> (S)-1-Pyrroline-5-carboxylate + H2O (R03314). Non-enzymatic.
3) (S)-1-Pyrroline-5-carboxylate <=> L-Proline. L-Proline + NAD+ <=> (S)-1-Pyrroline-5-carboxylate + NADH + H+ (R01248, EC 1.5.1.2). Catalysed by pyrroline-5-carboxylate reductase: proC. Alternatively: Reaction R01251 (proC), as in step 4 of module M00015.
4) L-Proline => (S)-1-Pyrroline-5-carboxylate. Reaction R01253. No gene is listed for this step.

GABA biosynthesis, eukaryotes, putrescine => GABA (module M00135, partly present)
1) Putrescine => N-Acetylputrescine. Reaction R01156. No gene is listed for this step.
2) N-Acetylputrescine => N4-Acetylaminobutanal. N-Acetylputrescine + H2O + Oxygen <=> N4-Acetylaminobutanal + Ammonia + Hydrogen peroxide (R04025, EC 1.4.3.4). Catalysed by monoamine oxidase: AFIC_000267.
3) N4-Acetylaminobutanal => 4-Acetamidobutanoate. N4-Acetylaminobutanal + NAD+ + H2O <=> 4-Acetamidobutanoate + NADH + H+ (R05050, EC 1.2.1.3). Catalysed by aldehyde dehydrogenase (NAD+): AFIC_000845.
4) 4-Acetamidobutanoate => 4-Aminobutanoate. Reaction R01987. No gene is listed for this step.

Further reactions
L-Ornithine => Putrescine. L-Ornithine <=> Putrescine + CO2 (R00670, EC 4.1.1.17). Catalysed by ornithine decarboxylase: AFIC_000725.
4-Aminobutyraldehyde => 4-Aminobutanoate. 4-Aminobutyraldehyde + NADP+ + H2O <=> 4-Aminobutanoate + NADPH + H+ (R01986, EC 1.2.1.3). Catalysed by aldehyde dehydrogenase (NAD+): AFIC_000845.
4-Aminobutyraldehyde => 4-Aminobutanoate. 4-Aminobutyraldehyde + NAD+ + H2O <=> 4-Aminobutanoate + NADH + H+ (R02549, EC 1.2.1.3). Catalysed by aldehyde dehydrogenase (NAD+): AFIC_000845.
Creatinine <=> Creatine. Creatinine + H2O <=> Creatine (R01884, EC 3.5.2.10). Catalysed by creatinine amidohydrolase: AFIC_000424.
Creatinine => N-Methylhydantoin. Creatinine + H2O <=> N-Methylhydantoin + Ammonia (R02922, EC 3.5.4.21). Catalysed by cytosine/creatinine deaminase: AFIC_002267.
L-1-Pyrroline-3-hydroxy-5-carboxylate => Hydroxyproline. Hydroxyproline + NAD+ <=> L-1-Pyrroline-3-hydroxy-5-carboxylate + NADH + H+ (R03291, EC 1.5.1.2). Catalysed by pyrroline-5-carboxylate reductase: proC.
L-1-Pyrroline-3-hydroxy-5-carboxylate => Hydroxyproline. Hydroxyproline + NADP+ <=> L-1-Pyrroline-3-hydroxy-5-carboxylate + NADPH + H+ (R03293, EC 1.5.1.2). Catalysed by pyrroline-5-carboxylate reductase: proC.
L-erythro-4-Hydroxyglutamate => (4R)-4-Hydroxy-2-oxoglutarate. L-erythro-4-Hydroxyglutamate + 2-Oxoglutarate <=> (4R)-4-Hydroxy-2-oxoglutarate + L-Glutamate (R05052, EC 2.6.1.1). Catalysed by aspartate aminotransferase: AFIC_002710.
L-erythro-4-Hydroxyglutamate => (4R)-4-Hydroxy-2-oxoglutarate. D-Aspartate + (4R)-4-Hydroxy-2-oxoglutarate <=> Oxaloacetate + L-erythro-4-Hydroxyglutamate (R05053, EC 2.6.1.21). Catalysed by D-alanine transaminase: AFIC_001746.

Modules complete in this genome
Proline biosynthesis, glutamate => proline (M00015)
